UMP biosynthesis via salvage pathway in Parasporobacterium paucivorans DSM 15970

Class: Pyrimidine metabolism. Proteins placed by automatic annotation (unreviewed entries).

Sub-pathway: UMP from uracil
Step 1 of 1: uracil phosphoribosyltransferase (EC 2.4.2.9). Genes: upp (SAMN02745691_01017, A0A1M6EVU0)
  UMP + diphosphate = 5-phospho-alpha-D-ribose 1-diphosphate + uracil [RHEA:13017]

Sub-pathway: UMP from uridine
Step 1 of 1: uridine/cytidine kinase (EC 2.7.1.48). Genes: SAMN02745691_00879 (A0A1M6E706)
  uridine + ATP = UMP + ADP + H(+) [RHEA:16825]
  cytidine + ATP = CMP + ADP + H(+) [RHEA:24674]
